CDP-diacylglycerol biosynthesis in Caldimicrobium thiodismutans

Class: Phospholipid metabolism. Proteins placed by automatic annotation (unreviewed entries).

Sub-pathway: CDP-diacylglycerol from sn-glycerol 3-phosphate
Step 3 of 3: phosphatidate cytidylyltransferase (EC 2.7.7.41). Genes: THC_0690 (A0A0U4W1Y1)
  a 1,2-diacyl-sn-glycero-3-phosphate + CTP + H(+) = a CDP-1,2-diacyl-sn-glycerol + diphosphate [RHEA:16229]
